A KEGG organism pathway
Organism: Caulobacter sp. K31 (Prokaryotes > Bacteria > Alphaproteobacteria > Caulobacter)
Projected from a reference pathway through KEGG orthologs, so not all of it need apply to this organism.

Reaction sequence 1:
Step 1: L-Valine <=> 3-Methyl-2-oxobutanoic acid. L-Valine + 2-Oxoglutarate <=> 3-Methyl-2-oxobutanoic acid + L-Glutamate (R01214, EC 2.6.1.42). Catalysed by branched-chain amino acid aminotransferase: Caul_4084, Caul_4200.
Step 2: 3-Methyl-2-oxobutanoic acid => 2-Dehydropantoate. 5,10-Methylenetetrahydrofolate + 3-Methyl-2-oxobutanoic acid + H2O <=> Tetrahydrofolate + 2-Dehydropantoate (R01226, EC 2.1.2.11). Catalysed by 3-methyl-2-oxobutanoate hydroxymethyltransferase: Caul_2495.
Step 3: 2-Dehydropantoate <=> (R)-Pantoate. (R)-Pantoate + NADP+ <=> 2-Dehydropantoate + NADPH + H+ (R02472, EC 1.1.1.169). Catalysed by 2-dehydropantoate 2-reductase: Caul_4708.
Step 4: New starting compound: L-Aspartate => beta-Alanine. L-Aspartate <=> beta-Alanine + CO2 (R00489, EC 4.1.1.11). Catalysed by aspartate 1-decarboxylase: Caul_3536.
Step 5: (R)-Pantoate + beta-Alanine => Pantothenate. ATP + (R)-Pantoate + beta-Alanine <=> AMP + Diphosphate + Pantothenate (R02473, EC 6.3.2.1). Catalysed by pantoate--beta-alanine ligase: Caul_3149.

Reaction sequence 2:
Step 1: Pantothenate => D-4'-Phosphopantothenate. ATP + Pantothenate <=> ADP + D-4'-Phosphopantothenate (R03018, EC 2.7.1.33). Catalysed by type III pantothenate kinase: Caul_2817.
Step 2: D-4'-Phosphopantothenate => (R)-4'-Phosphopantothenoyl-L-cysteine. CTP + D-4'-Phosphopantothenate + L-Cysteine <=> CMP + Diphosphate + (R)-4'-Phosphopantothenoyl-L-cysteine (R04231, EC 6.3.2.5). Catalysed by phosphopantothenoylcysteine decarboxylase / phosphopantothenate---cysteine ligase: Caul_5070.
Step 3: (R)-4'-Phosphopantothenoyl-L-cysteine => Pantetheine 4'-phosphate. (R)-4'-Phosphopantothenoyl-L-cysteine <=> Pantetheine 4'-phosphate + CO2 (R03269, EC 4.1.1.36). Catalysed by phosphopantothenoylcysteine decarboxylase / phosphopantothenate---cysteine ligase: Caul_5070.
Step 4: Pantetheine 4'-phosphate <=> Dephospho-CoA. ATP + Pantetheine 4'-phosphate <=> Diphosphate + Dephospho-CoA (R03035, EC 2.7.7.3). Catalysed by pantetheine-phosphate adenylyltransferase: Caul_2870.
Step 5: Dephospho-CoA => CoA. ATP + Dephospho-CoA <=> ADP + CoA (R00130, EC 2.7.1.24). Catalysed by dephospho-CoA kinase: Caul_5012.

Further reactions:
* 3-Aminopropanal => beta-Alanine. 3-Aminopropanal + NAD+ + H2O <=> beta-Alanine + NADH + H+ (R00904, EC 1.2.1.3). Catalysed by aldehyde dehydrogenase (NAD+): Caul_5442, Caul_4341, Caul_0443.
* Pantetheine 4'-phosphate <=> Dephospho-CoA. Dephospho-CoA + H2O <=> Pantetheine 4'-phosphate + AMP (R03036, EC 3.6.1.9). Catalysed by nucleoside triphosphate diphosphatase: Caul_2613.
* CoA + Apo-[acyl-carrier protein] => Acyl-carrier protein + Adenosine 3',5'-bisphosphate. CoA + Apo-[acyl-carrier protein] <=> Adenosine 3',5'-bisphosphate + Acyl-carrier protein (R01625, EC 2.7.8.7). Catalysed by holo-[acyl-carrier protein] synthase: Caul_1734.
* Pyruvate => (S)-2-Acetolactate. (S)-2-Acetolactate + CO2 <=> 2 Pyruvate (R00226, EC 2.2.1.6). Catalysed by acetolactate synthase I/II/III large subunit: Caul_3003, Caul_2723, Caul_4353, Caul_3351; acetolactate synthase I/III small subunit: Caul_3353.
* (S)-2-Acetolactate => (R)-2,3-Dihydroxy-3-methylbutanoate. (R)-2,3-Dihydroxy-3-methylbutanoate + NADP+ <=> (S)-2-Acetolactate + NADPH + H+ (R04439, EC 1.1.1.86). Catalysed by ketol-acid reductoisomerase: Caul_3381.
* (R)-2,3-Dihydroxy-3-methylbutanoate => 3-Methyl-2-oxobutanoic acid. (R)-2,3-Dihydroxy-3-methylbutanoate <=> 3-Methyl-2-oxobutanoic acid + H2O (R04441, EC 4.2.1.9). Catalysed by dihydroxy-acid dehydratase: Caul_3131.
* Pantetheine => Pantetheine 4'-phosphate. ATP + Pantetheine <=> ADP + Pantetheine 4'-phosphate (R02971, EC 2.7.1.33). Catalysed by type III pantothenate kinase: Caul_2817.
* N-((R)-Pantothenoyl)-L-cysteine => (R)-4'-Phosphopantothenoyl-L-cysteine. ATP + N-((R)-Pantothenoyl)-L-cysteine <=> ADP + (R)-4'-Phosphopantothenoyl-L-cysteine (R04391, EC 2.7.1.33). Catalysed by type III pantothenate kinase: Caul_2817.

This pathway is Pantothenate and CoA biosynthesis - Caulobacter sp. K31.
KEGG pathway cak00770
Class: Metabolism > Metabolism of cofactors and vitamins

Modules complete in this genome:
* Valine/isoleucine biosynthesis, pyruvate => valine / 2-oxobutanoate => isoleucine (M00019)
* Pantothenate biosynthesis, valine/L-aspartate => pantothenate (M00119)
* Coenzyme A biosynthesis, pantothenate => CoA (M00120)
